Glycosphingolipid biosynthesis - globo and isoglobo series - Hetaerina americana (American ruby spot damselfly)
KEGG pathway hamr00603
Organism: Hetaerina americana (American ruby spot damselfly) (Eukaryotes > Animals > Insects > other Insecta)
Projected from a reference pathway through KEGG orthologs, so not all of it need apply to this organism.
Class: Metabolism > Glycan biosynthesis and metabolism

## Reactions
Lactosylceramide => Globotriaosylceramide. UDP-D-galactose + Lactosylceramide <=> UDP + Globotriaosylceramide (R05960, EC 2.4.1.228). Catalysed by lactosylceramide 4-alpha-galactosyltransferase: 139697516.
Globoside => Globotriaosylceramide. H2O + Globoside <=> N-Acetyl-D-galactosamine + Globotriaosylceramide (R05963, EC 3.2.1.52). Catalysed by hexosaminidase: 139692561, 139696308, Hexo1 (139696730).
Galactosylgloboside => Globo-H. GDP-L-fucose + Galactosylgloboside <=> GDP + Globo-H (R05968, EC 2.4.1.69). Catalysed by galactoside 2-L-fucosyltransferase 1/2: 139693475, 139693513, 139693821, 139695213, 139695451, 139695452, 139695453, 139695457, 139695458, 139698606.
Forssman antigen => Globoside. H2O + Forssman antigen <=> N-Acetyl-D-galactosamine + Globoside (R05966, EC 3.2.1.49). Catalysed by alpha-N-acetylgalactosaminidase: 139697665, 139697811.
Globoside => IV4-alpha-Gal-Gb4Cer. UDP-D-galactose + Globoside <=> UDP + IV4-alpha-Gal-Gb4Cer (R11376, EC 2.4.1.228). Catalysed by lactosylceramide 4-alpha-galactosyltransferase: 139697516.
NORint => NOR2 antigen. UDP-D-galactose + NORint <=> UDP + NOR2 antigen (R11377, EC 2.4.1.228). Catalysed by lactosylceramide 4-alpha-galactosyltransferase: 139697516.
